TRNA-queuosine biosynthesis in Marinobacter confluentis

Class: tRNA modification. Proteins placed by automatic annotation (unreviewed entries).

Member: preQ1 synthase (EC 1.7.1.13). Genes: queF (E5Q11_04660, A0A4Z1BPB7)
  7-aminomethyl-7-carbaguanine + 2 NADP(+) = 7-cyano-7-carbaguanine + 2 NADPH + 3 H(+) [RHEA:13409]
Member: tRNA-guanosine(34) preQ1 transglycosylase (EC 2.4.2.29). Genes: tgt (E5Q11_04580, A0A4Z1BXR9)
  7-aminomethyl-7-carbaguanine + guanosine(34) in tRNA = 7-aminomethyl-7-carbaguanosine(34) in tRNA + guanine [RHEA:24104]
Member: S-adenosylmethionine:tRNA ribosyltransferase-isomerase (EC 2.4.99.17). Genes: queA (E5Q11_04585, A0A4Z1BG80)
  7-aminomethyl-7-carbaguanosine(34) in tRNA + S-adenosyl-L-methionine = epoxyqueuosine(34) in tRNA + adenine + L-methionine + 2 H(+) [RHEA:32155]
Member: epoxyqueuosine reductase (EC 1.17.99.6). Genes: queG (E5Q11_07165, A0A4Z1BR56)
  epoxyqueuosine(34) in tRNA + AH2 = queuosine(34) in tRNA + A + H2O [RHEA:32159]
